MapMan bin: Vesicle trafficking > post-Golgi trafficking > target membrane fusion > membrane fusion complexes > Qbc-type SNARE components
Species: Glycine max
Database: MapMan bin assignment (PLAZA 5.0)
Identifier: 22.3.5.1.3
Parent bin: Vesicle trafficking > post-Golgi trafficking > target membrane fusion > membrane fusion complexes
Child terms with annotated genes: Vesicle trafficking > post-Golgi trafficking > target membrane fusion > membrane fusion complexes > Qbc-type SNARE components > SNAP25-group component (6)

Vesicle trafficking > post-Golgi trafficking > target membrane fusion > membrane fusion complexes > Qbc-type SNARE components > SNAP25-group component (6):
- LOC100793323 (SNAP25 homologous protein SNAP33-like)
- LOC100794076 (SNAP25 homologous protein SNAP33-like)
- LOC100804448 (putative SNAP25 homologous protein SNAP30)
- LOC100806698 (SNAP25 homologous protein SNAP33)
- LOC100806781 (putative SNAP25 homologous protein SNAP30)
- LOC100809874 (SNAP25 homologous protein SNAP33)
